Organism: Triticum aestivum. Proteins placed by automatic annotation (unreviewed entries).

Sub-pathway: chorismate from D-erythrose 4-phosphate and phosphoenolpyruvate
Step 1 of 7: 3-deoxy-7-phosphoheptulonate synthase (EC 2.5.1.54). Genes: TraesCS2D02G170400 (A0A1D5UWN7), LOC123128229 (A0A3B5YYP8), LOC123181653 (A0A3B5ZUK3), LOC123187908 (A0A3B6AVJ0), LOC123044160 (A0A3B6C4X7), TraesCS7A02G412900 (A0A3B6RNR1)
  D-erythrose 4-phosphate + phosphoenolpyruvate + H2O = 7-phospho-2-dehydro-3-deoxy-D-arabino-heptonate + phosphate [RHEA:14717]
Step 5 of 7: shikimate kinase (EC 2.7.1.71). Genes: LOC123190842 (A0A3B6B7D4), LOC123047183 (A0A3B6CFA0), LOC123054990 (A0A3B6DLU8), LOC123128364 (A0A3B6NTR3), LOC123138216 (A0A3B6PRT0), LOC123145478 (A0A3B6QHT1), LOC123150771 (A0A3B6RFU9), LOC123157897 (A0A3B6SB42), LOC123165722 (A0A3B6TG21)
  shikimate + ATP = 3-phosphoshikimate + ADP + H(+) [RHEA:13121]
Step 6 of 7: 3-phosphoshikimate 1-carboxyvinyltransferase (EC 2.5.1.19). Genes: B5M6A1, epsps (A0A0P0K3B8), TraesCS7A02G071200 (A0A3B6R885), LOC123165688 (A0A3B6TCN7), LOC123088173 (A0A3B6U4K5)
  3-phosphoshikimate + phosphoenolpyruvate = 5-O-(1-carboxyvinyl)-3-phosphoshikimate + phosphate [RHEA:21256]
Step 7 of 7: chorismate synthase (EC 4.2.3.5). Genes: LOC123085316 (A0A3B6HQ08), LOC123092727 (A0A3B6IV86), LOC123098022 (A0A3B6JMF7)
  5-O-(1-carboxyvinyl)-3-phosphoshikimate = chorismate + phosphate [RHEA:21020]

Not placed at a step:
Other members. Genes: LOC123061226 (A0A3B6EEU1), LOC123078367 (A0A3B6GR09), LOC123119832 (A0A3B6KBR7), LOC123110831 (A0A3B6LGD7), LOC123069867 (A0A9R1FJJ3)

Pathway: chorismate biosynthesis (metabolic intermediate biosynthesis) in Triticum aestivum.
